Organism: Danio rerio

Receptors in cell-cell communication lists:
- nrxn1a (Neurexin-1a): listed by ConnectomeDB2025; inferred from the human pair; PMID 20064387, 20064388, 20519524, 21424692, 30262834
- nrxn2a: listed by ConnectomeDB2025; inferred from the human pair; PMID 20519524, 21424692
- nrxn3a (Neurexin-3a): listed by ConnectomeDB2025; inferred from the human pair; PMID 20519524

Ligand: lrrtm2